Pathway: Nucleocytoplasmic transport - Erigeron canadensis (horseweed)
KEGG pathway ecad03013
Organism: Erigeron canadensis (horseweed) (Eukaryotes > Plants > Eudicots > Daisy family)
Genes are placed on KEGG's reference pathway by orthology. The organism may not use every step.
Class: Genetic Information Processing > Translation

Genes:
- 122607303: aladin [K14320]
- 122596554: zinc finger CCCH domain-containing protein 16-like [K14321]
- 122599570: zinc finger CCCH domain-containing protein 16-like [K14321]
- 122609479: protein GLE1 [K18723]
- 122582412: DEAD-box ATP-dependent RNA helicase 38 [K18655; EC 5.6.2.7]
- 122592507: DEAD-box ATP-dependent RNA helicase 38-like [K18655; EC 5.6.2.7]
- 122592702: protein RAE1-like [K14298]
- 122599874: protein RAE1-like [K14298]
- 122593255: nuclear pore complex protein NUP98A-like [K14297]
- 122599968: nuclear pore complex protein NUP98A [K14297]
- 122608111: nuclear pore complex protein NUP96 [K14297]
- 122581320: nuclear pore complex protein NUP214 isoform X1 [K14317]
- 122603350: nuclear pore complex protein NUP88 [K14318]
- 122578054: RAN GTPase-activating protein 2-like [K14319]
- 122583832: RAN GTPase-activating protein 2-like [K14319]
- 122606623: RAN GTPase-activating protein 2-like [K14319]
- 122608117: RAN GTPase-activating protein 2-like [K14319]
- 122587343: SUMO-conjugating enzyme SCE1 [K10577]
- 122590093: SUMO-conjugating enzyme SCE1 [K10577]
- 122599212: ubiquitin-conjugating enzyme E2 28 [K10577]
- 122605573: SUMO-conjugating enzyme SCE1-like isoform X1 [K10577]
- 122606818: SUMO-conjugating enzyme UBC9 [K10577]
- 122603733: nuclear pore complex protein NUP160-like [K14303]
- 122585591: nuclear pore complex protein NUP85 [K14304]
- 122581304: protein transport protein SEC13 homolog B-like [K14004]
- 122603152: protein transport protein SEC13 homolog A-like [K14004]
- 122587120: nuclear pore complex protein NUP107 isoform X1 [K14301]
- 122599819: nuclear pore complex protein NUP133 isoform X1 [K14300]
- 122600432: protein SEH1 [K14299]
- 122593400: nuclear pore complex protein NUP43 [K14305]
- 122593919: nuclear pore complex protein NUP62 [K14306]
- 122588527: nuclear pore complex protein NUP58 [K14307]
- 122579630: nuclear pore complex protein NUP54 [K14308]
- 122595198: nuclear pore complex protein NUP205 isoform X1 [K14310]
- 122596031: uncharacterized protein LOC122596031 [K14311]
- 122600284: nuclear pore complex protein NUP155 isoform X1 [K14312]
- 122593150: nuclear pore complex protein NUP93A [K14309]
- 122587229: nuclear pore complex protein NUP35 [K14313]
- 122586798: LOW QUALITY PROTEIN: uncharacterized protein LOC122586798 [K14315]
- 122589410: transmembrane protein 33 homolog [K20724]
- 122585980: nuclear-pore anchor [K09291]
- 122581501: importin subunit alpha-9-like [K15042]
- 122584675: importin subunit alpha-9-like [K15042]
- 122587688: uncharacterized protein LOC122587688 [K15042]
- 122595177: importin subunit alpha-1-like [K15042]
- 122595405: importin subunit alpha-1-like [K15042]
- 122601762: importin subunit alpha-2-like [K15042]
- 122610059: importin subunit alpha-2-like [K15042]
- 122593108: importin subunit beta-1 [K14293]
- 122601134: importin subunit beta-1-like [K14293]
- 122601145: importin subunit beta-1-like [K14293]
- 122584452: transportin-1 [K18752]
- 122578987: transportin MOS14 isoform X1 [K15436]
- 122588663: transportin MOS14 [K15436]
- 122594111: importin-4-like [K20221]
- 122600382: importin-4 [K20221]
- 122600629: importin-5 [K20222]
- 122605079: importin-5-like [K20222]
- 122582308: importin beta-like SAD2 [K20223]
- 122595542: importin beta-like SAD2 isoform X1 [K20223]
- 122611164: importin beta-like SAD2 [K20223]
- 122578372: importin-9 [K20224]
- 122593026: importin-11 isoform X1 [K25201]
- 122586870: snurportin-1 [K13151]
- 122587016: protein EXPORTIN 1A [K14290]
- 122598831: protein EXPORTIN 1A-like [K14290]
- 122590492: exportin-2 [K18423]
- 122587405: exportin-T isoform X1 [K14288]
- 122603984: exportin-4 isoform X1 [K25203]
- 122603386: protein HASTY 1 [K14289]
- 122581200: exportin-7 isoform X1 [K18460]
- 122580405: GTP-binding nuclear protein Ran1A [K07936]
- 122580415: GTP-binding nuclear protein Ran1A [K07936]
- 122599496: GTP-binding nuclear protein Ran1A-like [K07936]
- 122599555: GTP-binding nuclear protein Ran1A-like [K07936]
- 122586014: elongation factor 1-alpha [K03231]
- 122588782: elongation factor 1-alpha-like [K03231]
- 122594935: elongation factor 1-alpha-like [K03231]
- 122595131: elongation factor 1-alpha-like [K03231]
- 122596341: elongation factor 1-alpha-like [K03231]
- 122597189: elongation factor 1-alpha-like [K03231]
- 122598180: elongation factor 1-alpha-like isoform X1 [K03231]
- 122599226: elongation factor 1-alpha-like isoform X1 [K03231]
- 122599798: elongation factor 1-alpha-like [K03231]
- 122602748: elongation factor 1-alpha-like [K03231]
- 122603236: elongation factor 1-alpha [K03231]
- 122603239: elongation factor 1-alpha [K03231]
- 122607192: elongation factor 1-alpha-like [K03231]
- 122607239: elongation factor 1-alpha-like [K03231]
- 122609057: elongation factor 1-alpha [K03231]
- 122584683: uncharacterized protein LOC122584683 [K14291]
- 122592802: nuclear cap-binding protein subunit 1 isoform X1 [K12882]
- 122605965: nuclear cap-binding protein subunit 2 [K12883]
- 122586059: 60S ribosomal export protein NMD3-like [K07562]
- 122587002: 60S ribosomal export protein NMD3-like [K07562]
- 122600145: 60S ribosomal export protein NMD3-like [K07562]
- 122582123: RNA-binding protein Y14A-like [K12876]
- 122599228: RNA-binding protein Y14A [K12876]
- 122588712: protein mago nashi homolog [K12877]
- 122578347: eukaryotic initiation factor 4A-3 [K13025; EC 5.6.2.7]
- 122587133: apoptotic chromatin condensation inducer in the nucleus-like [K12875]
- 122603456: apoptotic chromatin condensation inducer in the nucleus-like [K12875]
- 122604536: LOW QUALITY PROTEIN: apoptotic chromatin condensation inducer in the nucleus-like [K12875]
- 122592910: histone deacetylase complex subunit SAP18 [K14324]
- 122600078: serine/arginine-rich splicing factor SR45 isoform X1 [K14325]
- 122601923: pinin [K13114]
- 122591110: THO complex subunit 4A-like [K12881]
- 122603815: THO complex subunit 4A-like [K12881]
- 122605261: THO complex subunit 4D-like [K12881]
- 122608275: THO complex subunit 4A-like isoform X1 [K12881]
- 122598019: regulator of nonsense transcripts 1 homolog [K14326; EC 5.6.2.5, 5.6.2.3]
- 122603176: regulator of nonsense transcripts UPF2 [K14327]
- 122591287: regulator of nonsense transcripts UPF3 [K14328]
- 122581151: DEAD-box ATP-dependent RNA helicase 15-like [K12812; EC 5.6.2.7]
- 122610322: DEAD-box ATP-dependent RNA helicase 15 [K12812; EC 5.6.2.7]
- 122606909: serine/arginine repetitive matrix protein 1 isoform X1 [K13171]
- 122598889: partner of Y14 and mago [K14294]
- 122606869: THO complex subunit 1 [K12878]
- 122580557: THO complex subunit 2 [K12879]
- 122607487: THO complex subunit 5B-like [K13174]
- 122587422: THO complex subunit 6 [K13175]
- 122599957: THO complex subunit 7A-like [K13176]
- 122579140: THO complex subunit 3 [K12880]
